# Xylene degradation - Carnobacterium viridans
KEGG pathway cvd00622
Organism: Carnobacterium viridans (Prokaryotes > Bacteria > Bacilli > Carnobacterium)
The steps and any description are KEGG's general ones. This genome's genes are matched to them by orthology.
Only part of this genome's gene assignments is listed here.
Class: Metabolism > Xenobiotics biodegradation and metabolism

Reactions
- 4-Methylcatechol => 2-Hydroxy-5-methyl-cis,cis-muconic semialdehyde. 4-Methylcatechol + Oxygen <=> 2-Hydroxy-5-methyl-cis,cis-muconic semialdehyde (R05295, EC 1.13.11.2). Catalysed by catechol 2,3-dioxygenase: LHA31_10740.
- 2-Hydroxy-5-methyl-cis,cis-muconate <=> 2-Oxo-5-methyl-cis-muconate (R05389, EC 5.3.2.6). Catalysed by 4-oxalocrotonate tautomerase: LHA31_05685.
- 2,3-Dihydroxytoluene => 2-Hydroxy-6-keto-2,4-heptadienoate. 2,3-Dihydroxytoluene + Oxygen <=> 2-Hydroxy-6-keto-2,4-heptadienoate (R04089, EC 1.13.11.2). Catalysed by catechol 2,3-dioxygenase: LHA31_10740.
